Alpha-ribazole biosynthesis in Paracoccus sanguinis

Class: Nucleoside biosynthesis. Proteins placed by automatic annotation (unreviewed entries).

Sub-pathway: alpha-ribazole from 5,6-dimethylbenzimidazole
Step 1 of 2: nicotinate-nucleotide--dimethylbenzimidazole phosphoribosyltransferase (EC 2.4.2.21). Genes: cobT (SAMN05444276_102566, A0A1H2XMF8)
  5,6-dimethylbenzimidazole + nicotinate beta-D-ribonucleotide = alpha-ribazole 5'-phosphate + nicotinate + H(+) [RHEA:11196]
